Organism: Microbacterium testaceum. Proteins placed by automatic annotation (unreviewed entries).

Member: cytochrome-c oxidase (EC 7.1.1.9). Genes: ctaD (DC432_02385, A0A2T7WW72), ctaD1 (MTE01_07700, A0A4Y3QI43)
  4 Fe(II)-[cytochrome c] + O2 + 8 H(+)(in) = 4 Fe(III)-[cytochrome c] + 2 H2O + 4 H(+)(out) [RHEA:11436]

Pathway: oxidative phosphorylation (energy metabolism) in Microbacterium testaceum.
